Organism: Eragrostis curvula
Source: MapMan bin assignment (PLAZA 5.0)

Component OEC33/PsbO (2):
EJB05_15560, EJB05_15548

Component OEC23/PsbP (2):
EJB05_14562, EJB05_14613

Component OEC16/PsbQ (2):
EJB05_12108, EJB05_12087

MapMan bin: Photosynthesis > photophosphorylation > photosystem II > PS-II complex > oxygen-evolving center (OEC) extrinsic components
Identifier: 1.1.1.2.2
Parent bin: Photosynthesis > photophosphorylation > photosystem II > PS-II complex
Child terms with annotated genes: Photosynthesis > photophosphorylation > photosystem II > PS-II complex > oxygen-evolving center (OEC) extrinsic components > component OEC33/PsbO (2); Photosynthesis > photophosphorylation > photosystem II > PS-II complex > oxygen-evolving center (OEC) extrinsic components > component OEC23/PsbP (2); Photosynthesis > photophosphorylation > photosystem II > PS-II complex > oxygen-evolving center (OEC) extrinsic components > component OEC16/PsbQ (2)
